Purine biosynthesis in Actinosynnema mirum DSM 43827

Genome GCF_000023245.1 (Actinomycetota); 17 of 20 orthologous groups present.

- PurF, Glutamine phosphoribosylpyrophosphate amidotransferase (COG0034; EC 2.4.2.14): AMIR_RS33985 (WP_041837199.1, 514 aa)
  5-phospho-beta-D-ribosylamine + L-glutamate + diphosphate = 5-phospho-alpha-D-ribose 1-diphosphate + L-glutamine + H2O
- PurD, Phosphoribosylamine-glycine ligase (COG0151; EC 6.3.4.13): AMIR_RS34210 (WP_015805575.1, 419 aa)
  5-phospho-beta-D-ribosylamine + glycine + ATP = N(1)-(5-phospho-beta-D-ribosyl)glycinamide + ADP + phosphate + H(+)
- PurN, Folate-dependent phosphoribosylglycinamide formyltransferase (COG0299; EC 2.1.2.2): AMIR_RS32230 (WP_015805187.1, 211 aa)
  N(1)-(5-phospho-beta-D-ribosyl)glycinamide + (6R)-10-formyltetrahydrofolate = N(2)-formyl-N(1)-(5-phospho-beta-D-ribosyl)glycinamide + (6S)-5,6,7,8-tetrahydrofolate + H(+)
- PurU, Formyltetrahydrofolate hydrolase (COG0788; EC 3.5.1.10): AMIR_RS33515 (WP_015805439.1, 291 aa)
  (6R)-10-formyltetrahydrofolate + H2O = (6S)-5,6,7,8-tetrahydrofolate + formate + H(+)
- PurL1, Phosphoribosylformylglycinamidine (FGAM) synthase, synthetase domain (COG0046; EC 6.3.5.3): AMIR_RS34075 (WP_015805548.1, 752 aa)
  N(2)-formyl-N(1)-(5-phospho-beta-D-ribosyl)glycinamide + L-glutamine + ATP + H2O = 2-formamido-N(1)-(5-O-phospho-beta-D-ribosyl)acetamidine + L-glutamate + ADP + phosphate + H(+)
- PurL2, Phosphoribosylformylglycinamidine (FGAM) synthase, glutamine amidotransferase domain (COG0047; EC 6.3.5.3): AMIR_RS34080 (WP_015805549.1, 223 aa)
  N(2)-formyl-N(1)-(5-phospho-beta-D-ribosyl)glycinamide + L-glutamine + ATP + H2O = 2-formamido-N(1)-(5-O-phospho-beta-D-ribosyl)acetamidine + L-glutamate + ADP + phosphate + H(+)
- PurS, Phosphoribosylformylglycinamidine (FGAM) synthase, PurS subunit (COG1828; EC 6.3.5.3): AMIR_RS34085 (WP_015805550.1, 79 aa)
  N(2)-formyl-N(1)-(5-phospho-beta-D-ribosyl)glycinamide + L-glutamine + ATP + H2O = 2-formamido-N(1)-(5-O-phospho-beta-D-ribosyl)acetamidine + L-glutamate + ADP + phosphate + H(+)
- PurM, Phosphoribosylaminoimidazole (AIR) synthetase (COG0150; EC 6.3.3.1): AMIR_RS33980 (WP_041837198.1, 352 aa)
  2-formamido-N(1)-(5-O-phospho-beta-D-ribosyl)acetamidine + ATP = 5-amino-1-(5-phospho-beta-D-ribosyl)imidazole + ADP + phosphate + H(+)
- PurK, Phosphoribosylaminoimidazole carboxylase (NCAIR synthetase) (COG0026; EC 6.3.4.18): AMIR_RS10165 (WP_041837572.1, 418 aa), AMIR_RS31555 (WP_015805052.1, 396 aa)
  5-amino-1-(5-phospho-beta-D-ribosyl)imidazole + hydrogencarbonate + ATP = 5-carboxyamino-1-(5-phospho-D-ribosyl)imidazole + ADP + phosphate + 2 H(+)
- PurE, Phosphoribosylcarboxyaminoimidazole (NCAIR) mutase (COG0041; EC 5.4.99.18): AMIR_RS31550 (WP_015805051.1, 173 aa)
  5-carboxyamino-1-(5-phospho-D-ribosyl)imidazole + H(+) = 5-amino-1-(5-phospho-D-ribosyl)imidazole-4-carboxylate
- PurC, Phosphoribosylaminoimidazole-succinocarboxamide (SAICAR) synthase (COG0152; EC 6.3.2.6): AMIR_RS34110 (WP_015805555.1, 295 aa)
  5-amino-1-(5-phospho-D-ribosyl)imidazole-4-carboxylate + L-aspartate + ATP = (2S)-2-[5-amino-1-(5-phospho-beta-D-ribosyl)imidazole-4-carboxamido]succinate + ADP + phosphate + 2 H(+)
- PurB, Adenylosuccinate lyase (COG0015; EC 4.3.2.2): AMIR_RS23160 (WP_015803373.1, 464 aa), AMIR_RS34135 (WP_015805560.1, 476 aa)
  (1) N(6)-(1,2-dicarboxyethyl)-AMP = fumarate + AMP. (2) (2S)-2-[5-amino-1-(5-phospho-beta-D-ribosyl)imidazole-4-carboxamido]succinate = 5-amino-1-(5-phospho-beta-D-ribosyl)imidazole-4-carboxamide + fumarate
- PurH, Phosphoribosylaminoimidazolecarboxamide formyltransferase (AICAR transformylase) (COG0138; EC 2.1.2.3): AMIR_RS32225 (WP_015805186.1, 523 aa)
  (6R)-10-formyltetrahydrofolate + 5-amino-1-(5-phospho-beta-D-ribosyl)imidazole-4-carboxamide = 5-formamido-1-(5-phospho-D-ribosyl)imidazole-4-carboxamide + (6S)-5,6,7,8-tetrahydrofolate
- PurA, Adenylosuccinate synthase (COG0104; EC 6.3.4.4): AMIR_RS18920 (WP_015802561.1, 477 aa), AMIR_RS34235 (WP_015805580.1, 429 aa)
  IMP + L-aspartate + GTP = N(6)-(1,2-dicarboxyethyl)-AMP + GDP + phosphate + 2 H(+)
- GuaB, IMP dehydrogenase/GMP reductase (COG0516; EC 1.1.1.205): AMIR_RS03615 (WP_012783343.1, 477 aa), AMIR_RS32375 (WP_015805217.1, 377 aa), AMIR_RS32380 (WP_015805218.1, 503 aa)
  IMP + NAD(+) + H2O = XMP + NADH + H(+)
- GuaA1, GMP synthase, glutamine amidotransferase domain (COG0518; EC 6.3.5.2): AMIR_RS21995 (WP_015803152.1, 224 aa), AMIR_RS32350 (WP_015805212.1, 519 aa)
  XMP + L-glutamine + ATP + H2O = GMP + L-glutamate + AMP + diphosphate + 2 H(+)
- GuaA2, GMP synthase, PP-ATPase domain/subunit (COG0519; EC 6.3.5.2): AMIR_RS32350 (WP_015805212.1, 519 aa)
  XMP + L-glutamine + ATP + H2O = GMP + L-glutamate + AMP + diphosphate + 2 H(+)
Not found in this genome: PurT (COG0027), PurP (COG1759), PurO (COG3363)
